2093856.3 (emmamglass/ProbioticsAndWomensHealth): fatty acid beta-oxidation II (peroxisome)
Organism: Butyricimonas faecalis
3 reactions and 4 genes.
The model file names no subsystems; reactions are grouped by the subsystem or pathway that their identifiers have in BiGG, VMH, KEGG or MetaCyc, so a group may be only a fragment of its pathway.
Identifiers like fnu:FN1424 are KEGG genes, often of other species, which seem to stand in for this genome's matching genes.

1. Acyl-Coa Oxidase, EC 1.3.3.6
   Hexanoyl-CoA + O2 -> (2E)-Hexenoyl-CoA + H2O2  (cytosol)
   Genes: fnu:FN1424 or ctc:CTC_01387 or buy:D8S85_10265 or lbi:LEPBI_I1259

2. Acyl-Coa Oxidase, EC 1.3.3.6
   Myristoyl-CoA + O2 -> (2E)-Tetradecenoyl-CoA + H2O2  (cytosol)
   Genes: lbi:LEPBI_I1259

3. Acyl-Coa Oxidase, EC 1.3.3.6
   O2 + Palmitoyl-CoA -> (2E)-Hexadecenoyl-CoA + H2O2  (cytosol)
   Genes: lbi:LEPBI_I1259

Genes: fnu:FN1424, ctc:CTC_01387, buy:D8S85_10265, lbi:LEPBI_I1259